One subsystem of AGORA2 Corynebacterium tuberculostearicum SK141, a genome-scale metabolic model of Corynebacterium tuberculostearicum SK141, version 2.01: 9 reactions and 13 genes.

- 2 ATP + L-glutamine + Water + Bicarbonate => 2 ADP + Carbamoyl phosphate + L-glutamate + 2 proton + hydrogenphosphate in the cytosol. Carbamoyl-Phosphate Synthase (Glutamine-Hydrolysing) (EC 6.3.5.5), encoded by 553206.4.1333_1.peg or 553206.4.1334_4.peg. Rhea 18636; KEGG R00575; MetaNetX MNXR96485.
- L-aspartate + Carbamoyl phosphate => N-Carbamoyl-L-aspartate + proton + hydrogenphosphate in the cytosol. aspartate carbamoyltransferase (EC 2.1.3.2), encoded by 553206.4.1336_5.peg. Rhea 20016; KEGG R01397; MetaNetX MNXR96080.
- (S)-dihydroorotate + Water <=> N-Carbamoyl-L-aspartate + proton in the cytosol. Dihydroorotase (EC 3.5.2.3), encoded by 553206.4.1335_6.peg. Rhea 24299; KEGG R01993; MetaNetX MNXR97428.
- (S)-dihydroorotate + Ubiquinone-8 => Orotate + Ubiquinol-8 in the cytosol. dihydoorotic acid dehydrogenase (quinone8) (EC 1.3.5.2), encoded by 553206.4.1977_7.peg. MetaNetX MNXR68704.
- Orotate + 5-Phospho-alpha-D-ribose 1-diphosphate => Orotidine 5-phosphate + Diphosphate in the cytosol. Orotidine-5-phosphate pyrophosphate phosphoribosyltransferase (EC 2.4.2.10), encoded by 553206.4.1826_13.peg. MetaNetX MNXR69599.
- proton + Orotidine 5-phosphate => Carbon dioxide + UMP in the cytosol. Orotidine-5-Phosphate Decarboxylase (EC 4.1.1.23), encoded by 553206.4.1332_14.peg. Rhea 11599; KEGG R00965; MetaNetX MNXR102190.
- (S)-dihydroorotate + Menaquinone 8 => Menaquinol 8 + Orotate in the cytosol. dihydroorotic acid (menaquinone-8) (EC 1.3.5.2), encoded by 553206.4.1977_7.peg. MetaNetX MNXR26702.
- GTP + Thymidine => dTMP + GDP + proton in the cytosol. thymidine kinase GTPThymidine (EC 2.7.1.21), no gene assigned.
- alpha-D-Ribose 5-phosphate + uracil <=> Water + Pseudouridine 5-phosphate in the cytosol. yUMP synthetase (EC 4.2.1.70), encoded by (g.2253.peg.983 and g.2253.peg.520) or unknown genes and g.2253.peg.770 and (g.2253.peg.1151 or g.2253.peg.1818) and g.2253.peg.1680). MetaNetX MNXR70083.

Genes: 553206.4.1336_5.peg, 553206.4.1333_1.peg, 553206.4.1334_4.peg, 553206.4.1977_7.peg, 553206.4.1335_6.peg, 553206.4.1332_14.peg, 553206.4.1826_13.peg, g.2253.peg.983, g.2253.peg.520, g.2253.peg.770, g.2253.peg.1151, g.2253.peg.1818, g.2253.peg.1680

Subsystem: Pyrimidine synthesis